Organism: Sphaerotilus mobilis. Proteins placed by automatic annotation (unreviewed entries).

Sub-pathway: L-cysteine from L-serine
Step 2 of 2: cysteine synthase (EC 2.5.1.47). Genes: EV685_3146 (A0A4Q7LDG4), EV685_2680 (A0A4Q7LH64)
  O-acetyl-L-serine + hydrogen sulfide = L-cysteine + acetate [RHEA:14829]

Pathway: L-cysteine biosynthesis (amino-acid biosynthesis) in Sphaerotilus mobilis.
